A KEGG organism pathway
Organism: Streptococcus koreensis (Prokaryotes > Bacteria > Bacilli > Streptococcus)
Projected from a reference pathway through KEGG orthologs, so not all of it need apply to this organism.

[Reactions]
D-Glucose 1-phosphate => UDP-glucose. UTP + D-Glucose 1-phosphate <=> Diphosphate + UDP-glucose (R00289, EC 2.7.7.9). Catalysed by UTP--glucose-1-phosphate uridylyltransferase: galU (D7D50_03840).
D-Ribulose 5-phosphate <=> D-Xylulose 5-phosphate (R01529, EC 5.1.3.1). Catalysed by ribulose-phosphate 3-epimerase: D7D50_04100.

The pathway described above: Pentose and glucuronate interconversions - Streptococcus koreensis
KEGG pathway ski00040
Class: Metabolism > Carbohydrate metabolism
